ATDOF4.2 targets
Arabidopsis thaliana, PlantRegMap

Transcription factor gene: AT4G21030

Targets with a motif in open or footprinted chromatin (1310):
AT1G06420, FDM1, AT1G03730, AT5G44569, AT3G56760, GAPCP-1, AT5G65860, EER5, ACR10, AT1G17330, AT3G62010, AT3G56430, AACT1, LYK4, LBD42, AGF2, AT1G11410, AT5G44260, AT5G01850, AT4G21570, AT5G25520, ATS, PMAT1, AT2G33255, PDIL2-2,
AT3G27570, AT4G31420, ADF1, AT5G23520, AT1G03270, FAH2, MYB95, AT1G15290, AT5G19760, AT1G70949, SR1, KAB1, DRT102, IDD1, ERF9, AT1G06840, AT5G02811, AT5G37280, AT1G20875, AT1G06650, scpl50, AT5G43745, AT2G30840, RBL, AT4G27620,
AT5G65480, GSTU19, AT1G03400, AT4G10940, AT3G26560, AT4G03100, AT5G13917, RBP-DR1, AT2G43340, AT3G26910, AT3G48460, AT3G49910, AT5G11580, VPS2.1, MIR168a, ALDH10A8, AT1G51400, AT1G02890, MLO15, AT4G37520, MTN1, RPS28, AT1G18090, KAN, OXA1,
RAD51C, ACT12, AT4G00940, AT3G13190, AT1G69760, AT5G18550, AT5G23850, MYB50, SC3, RAB7A, AT1G53970, LHCB4.3, AT1G06148, RPT1A, AT2G21640, AT1G18440, AT5G42325, AT1G73490, AT1G77680, DREB2C, AT1G22830, AT5G49060, EMB3105, ABO5, AT5G50010,
AT4G26860, HAC1, MC2, AT4G02940, AT3G20350, AT4G16748, AT5G16720, ERD1, AT1G67460, AT2G44220, AT4G00870, ABCB11, AT4G26020, AT3G15890, AT4G23390, AT2G29679, AT1G73980, SK21, AT3G47020, AT1G62970, AT5G41490, SNRK2.3, MAGO, FLA17, BPC2,
AT3G07230, AT1G34470, AT1G80280, PEX11A, AT2G45600, BBX19, AT5G41180, AT3G04760, AT2G19572, AT1G69460, AT4G26660, SK13, OPT5, AT1G77560, VOZ1, AT3G43250, AT1G04990, AT1G35255, AT2G45780, AT4G19180, MBD1, BZIP53, AT3G48060, AT1G27020, ABCB20,
AT1G13195, AT3G53390, AT3G26934, AT2G26920, AT3G25727, CPN60B, MAP70-4, TBL45, AT4G19360, FER4, AT3G53940, AT2G03505, BPM2, LON4, NAM, AT5G45840, ATG18H, AT4G19410, RABA4C, WEB1, RABA5E, AT4G32140, CYCJ18, AT5G09370, AT3G57710,
NET1C, AT5G47435, CIPK13, DWF1, PLMT, RR18, ATBCAT-5, AT5G21960, AT5G06685, AT3G20898, AT3G45820, ETO1, ARA7, SCAB1, AT4G27840, CYP710A3, MAPKKK14, KRP6, PAP8, NDL1, CRY3, AT3G09340, AT4G17650, AT4G19570, ERF104,
AT3G21610, AT5G60710, AT2G37530, GPDHp, AT5G26770, NPC6, AT3G51330, PAH1, AT5G13030, AT1G01500, AT2G36680, AT1G80865, UPL5, PES2, HRS1, AT3G47550, AT3G46450, AT1G27190, NOI, AT4G39240, KT1, IPT2, ECT5, Mik, AT2G22720,
AT5G63135, SDR1, AT3G28620, MPK4, AT3G15800, AT5G10946, AT3G47543, TCP14, AT4G11800, AT3G29240, MDAR1, AT3G27330, AT1G53560, AT3G43610, AT4G32330, AT5G56040, AT5G56020, CLC2, DMS11, AT2G43990, TAFII15, AGL17, SNOR105, HB-7, AT4G19830,
G18F, AT1G21670, AT1G31220, AT1G22890, MAP65-2, AT1G06550, SKU5, EIF2 GAMMA, AT5G67000, AT5G02570, AT5G62440, AT5G65990, AT3G45830, GTE2, AT5G03970, GLP7, SPPA, AT4G02370, AT1G71695, AT2G14870, AT3G12150, ATM2, CER9, AT5G50150, AT2G01130,
AT5G47660, AT3G26935, AT5G64690, NPSN12, PAD1, JAC1, Hsp70-15, AT4G39830, AT3G22290, AT3G18535, AT4G00560, AT2G35880, HSP91, AT5G12930, AT1G80700, ENT4, TTL, AT1G13390, AT3G01730, AT3G10330, AT1G67470, SUS2, ACT3, WRKY8, AIR9,
ALG3, CML11, AT4G24750, RR3, AT5G15815, AT3G61320, AT1G29290, CRL1, AT1G11608, AT3G05830, AT1G79990, AT4G22758, SIS, AT5G40540, AT5G17840, HMGB6, AT3G02590, AT1G14970, AT5G09461, ATG2, AT3G44785, AT4G11270, SIR, PEX19-2, AT3G26340,
TBL24, AT5G23405, AT5G67488, AT1G30845, mSFC1, AT3G12620, SAR3, AT5G24870, AT4G31430, ELO1, AT3G51110, MYB59, AT2G14850, AT1G31130, ATGP4, AT1G13940, ADR1-L2, GDI1, TIM44-2, AT1G04350, AT3G02360, CYP706A6, ATMDAR2, CRK1, ckl12,
AT5G06430, AT1G74545, AT3G48450, ORA47, AT1G10095, AT1G06060, AT4G09500, NAPRT2, PYK10, AT1G26190, FAS1, NAT8, AT5G11980, SYP122, GPX6, PHB4, CB5-C, XYL4, AT5G25940, AT3G48240, MAKR6, PETC, CYP98A3, AT1G13670, AT4G28080,
AT5G44500, AT5G03775, AT4G21460, AT4G32020, EMB3006, EHD1, AT1G71410, AT5G58120, AT1G17665, AT4G01270, AT5G08660, MAKR5, AT5G01090, AT2G27750, ADF11, AT5G56350, emb2734, CBL1, AT4G01575, AT1G54680, CDI, IDL1, BEE2, EML1, AT5G22210,
CLE41, AT2G36810, AT3G19100, AT5G53750, AT1G77220, HKL1, ATSDI1, NRPB3, AT3G11415, AT3G13650, AT3G59650, DAG2, AT1G67050, AT3G54790, UBP19, IDH-III, TRM25, ABCG25, AT1G10350, AT5G65490, AT4G22360, RGF6, CXE5, AT2G02700, THO7,
AT3G18420, AT1G06050, AT1G07120, AT1G08110, AT4G15830, GulLO3, AT1G69580, AT5G25790, AT3G09085, AT5G66860, RER1B, EPS1, CRK19, AT2G38823, GLYI4, RKD5, AT5G01720, AT5G42740, ADF5, AT1G78480, AT1G68160, ROC3, PMM, ACBP3, AT3G59150,
AT3G16560, PUB4, AT1G03260, AT3G18430, AT2G27850, SRS2, SUB1, PRA1.B4, ALC, AT5G67460, TBL32, PRR7, AT2G22660, AT2G44430, AT1G14020, LIP1, RDUF1, AT5G12890, ECT4, AT2G05760, AT3G27150, AT1G55460, AT4G26470, ATXRCC1, PAP1,
SAMTL, AT5G62800, AT1G67210, TCP20, AT5G05510, AT3G11230, AT5G45280, FBA2, AT3G60560, AT5G41650, RBOHD, PRR3, CB5-B, KEA1, GF14 PHI, CYP705A19, SAUR21, IQD5, AT5G09460, AT4G22350, BAS1, AT1G79980, AT5G60400, AT3G23170, MAF4,
NPGR2, AT3G05280, LRB1, AGC1.5, AT5G47400, LPR1, IAA11, AT3G13180, AT1G06560, CVP2, A/N-InvD, PGL34, AT5G18245, AT2G17060, AT4G15840, MYB14, AT3G48030, AT1G67238, CDL1, AT3G09980, AT5G50012, AT4G37380, AT1G11970, AT5G43260, ECR1,
MTPB1, AT2G47720, AT1G54217, AT3G21810, AT3G61900, AT2G32430, DELTA-VPE, AT1G48040, HCF173, AT1G12120, AT4G35905, COV1, AT4G18930, AT5G54940, AT2G01480, GRXC1, AT5G04550, AT1G20540, AT3G47940, AGL65, SSP4b, AT1G18745, AT5G66658, CKA2, CHUP1,
AT4G35750, AT4G28703, AT2G25480, CKA1, AT3G06200, AT4G24030, AT1G29357, MSI1, GT2, NUP1, AT5G63180, AT5G44860, AT1G74990, AT5G66050, ATE1, AT5G40460, ARK2, AT5G49710, AT3G19680, AT2G07676, CYSD1, AT5G23610, AT4G32360, AT5G19570, AT1G54385,
RAE1, AT5G21222, AT1G45180, AT2G34480, EML3, ERF3, ACA2, AT2G19710, CPK7, JAZ3, AT5G65495, AT3G18640, AT5G11570, AT2G38800, RTFL13, AT4G15420, AT3G02500, AT5G64430, AT5G63640, AT1G53530, AT1G63840, GPK1, AT3G07080, REV, AT3G19370,
PARP2, AT4G16750, AT1G63300, CYCB2;1, LINC4, AT2G30700, DBP1, AT3G52360, AT3G53190, FAP3, LAC1, AT5G42360, ENODL16, AT1G73430, AT3G53850, AT5G53930, AT4G03260, ARI15, AT5G07600, AT5G14110, SEC8, NET4B, CHC1, KUP6, ULP1B,
AT5G65570, PIMT1, AT5G01780, AT4G03435, AT4G29680, AT3G17430, AT3G20300, PIP5K2, AT1G07690, HMGS, AT2G14045, AT4G15450, ALE2, PEL1, TPS7, JAZ8, AT1G11090, AT4G26870, PLC1, AT5G64640, AT2G05920, AT5G63020, AT5G14360, sks18, AT4G24590,
FRS8, AT2G33585, ALG12, AT2G43760, HB20, AT1G70740, CAP1, WRKY31, CSN5A, AT5G07610, ABCG14, AT3G23200, AT1G05575, WOX12, FRS4, MIR173, CM1, AT3G20650, AT5G46200, AT5G54870, AT2G32785, AT1G79160, UTR3, AT5G15500, AT1G28240,
AT5G41580, AT5G04710, AT4G32160, GDC1, CPN10, SNL5, AT1G71350, AT5G48650, AT1G52370, ZFP5, TFIIIA, AT5G35400, AT4G33740, AT1G31440, KCO6, EXLA3, AT5G13770, PAE1, CXE12, BBX15, AT2G24550, GATA6, CRK3, ZR3, AT1G53950,
AT1G70780, PME61, NDPK2, AT2G35155, AT2G23700, FBP, JAL33, AT2G35050, PDR2, AGL71, AT2G33370, AT4G34090, AT1G69470, UGT72B3, FRS9, AT5G12400, AT1G02060, AT3G47010, AT1G49050, AT3G44790, emb2742, AT3G18940, AT2G31090, VLN2, AT1G77550,
UBP18, SPL11, AT4G17540, AT3G09080, ZML1, AT2G47480, AT5G02340, IAA18, AT3G47200, AT3G09670, PP2-A12, AT1G69900, GN, TRN1, CLE44, VPS26B, AT2G27228, AT2G18600, RPS19, J2, CRD1, TRM19, AT3G20655, UGE3, ACR8,
AT1G75890, STH, RING, TAP38, AT1G67410, OPT3, AT1G08040, p24delta5, EMB2719, AT5G02830, HAE, AT3G44610, GRF7, AT2G04795, AT1G67580, TPI, ATERDJ2A, AT1G72800, AT5G65620, AIR3, AT3G58060, AT2G40520, UGT76E2, AT5G57270, AT1G73130,
AT2G34140, MES9, GAPC2, AT3G12950, THO2, AT1G69790, AT3G24020, FPA, AT5G20370, AT3G48390, AT5G49400, AT1G77570, LCL1, RBL14, EXPA20, AT1G31875, EPR1, FC2, AT3G01720, AT5G09880, SLY2, GPX2, MAPR3, LINC2, AT5G25510,
AT5G10980, AT5G23665, AT1G68330, AT4G17410, AT4G37530, CPN20, AT2G47050, CHR4, AT2G40081, AGL16, APY1, SRO3, AT5G40090, AT2G33620, AT2G34110, TRFL6, AT5G56890, AHP1, AT2G32905, AT1G26620, CLT3, HDG1, SGR4, AT4G17565, NRPE3B,
CAM6, AT5G49665, AT3G22550, AT1G14185, AT2G45910, PARC6, AT5G47330, ATB BETA, AT1G12010, AT1G05510, BRH1, GSTL1, AT2G33090, AT5G01980, AT5G52901, CKL6, CKB2, NRP1, AT3G50751, AT1G18740, AT1G05170, AT3G57200, AT1G16170, GSL05, NAC2,
MCM8, RCY1, AT1G60630, ATUBC2-1, AT3G02340, AT1G53039, RAB1C, AT1G26850, AT1G35560, AT4G16510, HSP81-2, AT1G33250, AMT1;3, NRPA2, AT4G38660, AT2G41550, LSH8, PSAD-1, GolS3, AT2G13665, PP2-A1, AT5G53310, MBD9, UBC3, AT5G66820,
AT4G14900, AT1G26515, AT2G22650, AT3G19895, IAA16, AT4G37710, AT4G25433, AT5G56140, AT4G37030, AT3G51930, AT4G37810, ATG18D, BCE2, AT1G57610, AT4G25090, LOV1, MES3, AT5G38344, AT1G14990, AT5G03250, AT3G14855, DREB1A, CYP715A1, AT4G32230, AT2G45700,
SCL30, AT1G74456, AT1G70950, AT3G04140, ECA2, RPT6A, NF-YA6, G-TMT, AT5G23540, AT2G20030, AT2G42510, TLP9, AT1G12244, AT1G06475, AT3G47540, RIP2, GB1, GDH2, AT1G15370, AT2G45710, AT2G44770, SP1L4, XTH8, AT3G09440, AT5G40100,
HAB1, AT2G28140, PME1, AT3G07110, AT5G09462, AT1G69250, AT1G04445, CSLA14, AT5G03980, AT5G65560, AT5G15820, ACR1, AT5G55860, ACA8, AT4G26770, WRKY39, AT5G41620, AT5G62576, AT5G12420, AT1G11020, AT5G11970, BAP1, EPC1, AP2, AT3G14060,
AT5G50011, AT1G17360, AT1G49850, AT3G10760, SPS2, AT3G02880, CRY2, AT1G64355, AT3G06660, MEKK3, AT1G25420, Fes1A, CNBT1, AT4G39195, AT1G76660, SGS3, AT3G48275, U1-70K, HEXO3, SZF1, AT5G45190, AT3G23470, AT4G31290, PC-MYB1, CPK29,
AT1G65830, CIPK3, CRLK2, AT5G56460, AT3G45840, AT5G09463, RBP47C, AT4G30170, AT5G01970, PP2A-3, TTL4, AT3G49810, AT1G80060, AT3G28900, AT1G20270, AT5G42635, AGL31, AT5G10290, AT1G76065, NPC5, RTFL14, LTP6, YSL5, HAT3.1, HUA2,
AT5G61330, AT5G62620, AT4G34750, AT1G18850, AT1G79080, AT5G08230, ADF8, AT5G62060, AT1G28400, AT1G16520, AT5G02740, AT5G03750, AT5G58375, ATSK12, AT5G64220, iPGAM2, AT2G16660, AT5G41640, FIB4, SNL4, HTA7, AT5G38650, AT3G51290, AT1G50890, AT4G15000,
TAS1A, UGT72E1, AT1G11010, AT2G21120, MTO3, TPR2, SCRL22, AT2G37660, PDE329, AT4G15080, TRP1, AT1G63580, J3, ELF7, ABCI10, AT4G39360, AT2G24330, AT2G18630, AT5G63490, TEX1, AT4G37880, MYB86, AT2G20320, UGT73B2, AT1G66620,
CYP71B29, AT5G11900, AT5G15510, PLL4, AT1G69420, LOL2, POK1, AT1G61770, TIP, FQR1, ITPK4, AT1G52560, PIL5, AT1G04340, AT5G38212, AT5G35200, RLP4, AT4G17390, AT2G23830, AT3G62422, AT3G28220, CIPK26, AT1G09060, WRKY47, AT5G15640,
AT1G55450, PDE345, ELF4, SUVH1, UBQ10, JAZ10, AT1G70782, AT2G30160, BZIP34, AT5G43960, UBL5, PPC1, MUB5, AT4G28480, dNK, AT5G51590, AT1G18415, FZR2, HIT3, AT3G51660, AT3G05050, AT2G32560, AT3G22104, AT1G48745, AT2G40120,
AT3G01326, CID7, BRM, EIF4B1, AT1G09645, DPE2, Phox4, AT2G35040, AT1G26771, DI21, SP1L2, EMB2754, AT1G75460, AT5G41100, AT4G33985, ULP1D, AUG7, 4CL5, AT5G20050, AT5G16590, AT1G79600, AT1G13930, CDC48, AT2G27090, AT5G03990,
AT1G11960, PP2-A5, GLP6, FEY, AT5G41400, AT3G51050, GAD2, AT5G40720, AT2G44090, AT3G52900, AT5G37290, AT5G05230, HVT1, AT2G36340, AT5G53144, CRF3, AT2G38730, AT2G38365, AT5G47430, AT5G49334, SD2-5, ATG8G, CAT2, AT1G51570, TBL35,
AT5G25050, AT3G13560, AT1G09176, FLD, UGT85A5, CPK28, AT1G48200, RHB1A, SGT1B, EDA6, AT3G43850, PROPEP5, TAS1B, AT1G61730, AT1G70590, ATCAD4, AT1G06480, AT5G62150, AT1G20380, FDH, AT1G69360, AT4G28330, bZIP52, AT5G07790, AT1G76820,
AT3G22150, AT1G51650, BEH1, AT3G52330, AT3G17400, ABO3, TET5, RHON1, AT5G10950, AT3G10720, PBCP, ORP1D, AT4G34881, ING1, AT5G57330, PUP1, AT5G42200, LHW, AT5G62780, AT2G42140, AT1G66450, CPK4, ATAF1, PGLP2, AT3G30460,
MAC3A, AT1G62045, ROPGAP3, EBS3, APK1A, AT3G22080, AT3G49900, AT3G22440, BRL1, DPA4, AT2G23093, NADP-ME2, BRL3, AT1G21920, AT2G44070, AT4G13110, SPL2, AT4G05350, AT1G63810, UBC6, AT4G31695, SNZ, AT3G29170, AT4G27270, AT2G37520,
QKY, AT1G08800, AT5G04090, SNAP33, AAE15, LOJ, AT5G16680, AT4G14990, ATL5, AT1G07870, AT5G55140, AT4G25920, AT3G02840, ZAT, AT1G26590, AT1G80640, AT5G45440, AT1G19490, AT2G46780, PIP2E, KUP9, AT3G62950, AT3G27540, AT5G53960, AT1G59850,
DCP2, AT4G03030, AT1G63855, AT5G35580, AT5G05520, ABCB6, AT2G32487, BKI1, AT3G57940, AT3G53740, AGP2, AT3G14280, DGK1, AT1G09250, AT3G27490, AT3G02330, AT4G18150, SRF1, AT3G04890, OSM34, AGP15, AGY1, AT5G50780, AT1G01490, EDD1,
AT5G67540, AT1G68500, CDC6, AT3G18773, CSP3, IGMT4, AT5G47635, AT3G29070, MRB1, AT4G24231, AT3G50380, ABC1, AT5G08630, SNG1, AT3G56930, CDKD1;1, AT2G43386, AT1G49900, AT2G19180, AT2G32310, SHL1, AT4G39955, ckl7, AT5G59960, OHP,
AT2G19700, ARF11, AT1G15740, AT5G09445, PEPR1, PLAT3, RPA70D, I-2, IDD5, ELIP2
